Organism: Halcyon senegalensis. Proteins placed by automatic annotation (unreviewed entries).

Member: glycogen(starch) synthase (EC 2.4.1.11). Genes: Gys2 (HALSEN_R02986, A0A851YHT6)
  [(1->4)-alpha-D-glucosyl](n) + UDP-alpha-D-glucose = [(1->4)-alpha-D-glucosyl](n+1) + UDP + H(+) [RHEA:18549]
Member: UTP--glucose-1-phosphate uridylyltransferase (EC 2.7.7.9). Genes: Ugp2 (HALSEN_R11339, A0A851YSF2)
  alpha-D-glucose 1-phosphate + UTP + H(+) = UDP-alpha-D-glucose + diphosphate [RHEA:19889]

Pathway: glycogen biosynthesis (glycan biosynthesis) in Halcyon senegalensis.
